Organism: Solanum tuberosum
Source: MapMan bin assignment (Mercator4 v7, UniTato)

Genes assigned to this bin (2):
- Soltu.DM.07G007930
- Soltu.DM.12G025060

MapMan bin: 12 > 2 > 1 > 9 > 3
Identifier: 12.2.1.9.3
Parent bin: Cell division > cell cycle organisation > cell cycle control > DREAM regulatory complex
